Peptidoglycan biosynthesis in Escherichia coli O157:H7

Class: Cell wall biogenesis. Proteins placed by automatic annotation (unreviewed entries).

Member: peptidoglycan glycosyltransferase (EC 2.4.99.28). Genes: mrcA (ECs_4238, Q8X809), mrcB (ECs_0153, Q8X903), pbpC (ECs_3385, A0A0H3JJE9)
  [GlcNAc-(1->4)-Mur2Ac(oyl-L-Ala-gamma-D-Glu-L-Lys-D-Ala-D-Ala)](n)-di-trans,octa-cis-undecaprenyl diphosphate + beta-D-GlcNAc-(1->4)-Mur2Ac(oyl-L-Ala-gamma-D-Glu-L-Lys-D-Ala-D-Ala)-di-trans,octa-cis-undecaprenyl diphosphate = [GlcNAc-(1->4)-Mur2Ac(oyl-L-Ala-gamma-D-Glu-L-Lys-D-Ala-D-Ala)](n+1)-di-trans,octa-cis-undecaprenyl diphosphate + di-trans,octa-cis-undecaprenyl diphosphate + H(+) [RHEA:23708]
Member: UDP-N-acetylmuramoyl-tripeptide--D-alanyl-D-alanine ligase (EC 6.3.2.10). Genes: murF (ECs_0090, Q8X9Z1)
  D-alanyl-D-alanine + UDP-N-acetyl-alpha-D-muramoyl-L-alanyl-gamma-D-glutamyl-meso-2,6-diaminopimelate + ATP = UDP-N-acetyl-alpha-D-muramoyl-L-alanyl-gamma-D-glutamyl-meso-2,6-diaminopimeloyl-D-alanyl-D-alanine + ADP + phosphate + H(+) [RHEA:28374]
Other members. Genes: dacC (ECs_0919, Q8X6U3), ldtC (ECs_1491, Q8X8G2), ldtA (ECs_2785, Q8X8V1), ldtD (ECs_1008, Q8XDF5), ldtE (ECs_2385, A0A0H3JFA8), dacD (ECs_2812, A0A0H3JIB3)
